Pathway: Thiamine metabolism - Vibrio cholerae O1 O395
KEGG pathway vco00730
Organism: Vibrio cholerae O1 O395 (Prokaryotes > Bacteria > other Gammaproteobacteria > Vibrio)
Projected from a reference pathway through KEGG orthologs, so not all of it need apply to this organism.
Class: Metabolism > Metabolism of cofactors and vitamins

## Thiamine biosynthesis, prokaryotes, AIR (+ DXP/tyrosine) => TMP/TPP (module M00127, partly present)
1) Sulfur-carrier protein => Adenylyl-[sulfur-carrier protein]. Sulfur-carrier protein + ATP <=> Adenylyl-[sulfur-carrier protein] + Diphosphate (R07459, EC 2.7.7.73). Catalysed by sulfur carrier protein ThiS adenylyltransferase: thiF (VC0395_A2450).
2) Adenylyl-[sulfur-carrier protein] => Thiocarboxy-[sulfur-carrier protein]. [Enzyme]-S-sulfanylcysteine + Adenylyl-[sulfur-carrier protein] + Reduced acceptor <=> AMP + Thiocarboxy-[sulfur-carrier protein] + [Enzyme]-cysteine + Acceptor (R07461, EC 2.8.1.4). Catalysed by tRNA uracil 4-sulfurtransferase: thiI (VC0395_A0417).
3) New starting compound: L-Tyrosine => Iminoglycine. L-Tyrosine + S-Adenosyl-L-methionine + Reduced acceptor <=> Iminoglycine + 4-Cresol + 5'-Deoxyadenosine + L-Methionine + Acceptor (R10246, EC 4.1.99.19). Catalysed by 2-iminoacetate synthase: thiH (VC0395_A2448).
4) 1-Deoxy-D-xylulose 5-phosphate + Iminoglycine + Thiocarboxy-[sulfur-carrier protein] => 2-[(2R,5Z)-2-Carboxy-4-methylthiazol-5(2H)-ylidene]ethyl phosphate. 1-Deoxy-D-xylulose 5-phosphate + Iminoglycine + Thiocarboxy-[sulfur-carrier protein] <=> 2-[(2R,5Z)-2-Carboxy-4-methylthiazol-5(2H)-ylidene]ethyl phosphate + Sulfur-carrier protein + 2 H2O (R10247, EC 2.8.1.10). Catalysed by thiazole synthase: thiG (VC0395_A2449).
5) 2-[(2R,5Z)-2-Carboxy-4-methylthiazol-5(2H)-ylidene]ethyl phosphate => 2-(2-Carboxy-4-methylthiazol-5-yl)ethyl phosphate. Reaction R09977. No gene is listed for this step.
6) New starting compound: Aminoimidazole ribotide => 4-Amino-2-methyl-5-(phosphooxymethyl)pyrimidine. Aminoimidazole ribotide + S-Adenosyl-L-methionine <=> 4-Amino-2-methyl-5-(phosphooxymethyl)pyrimidine + 5'-Deoxyadenosine + L-Methionine + Formate + CO (R03472, EC 4.1.99.17). Catalysed by phosphomethylpyrimidine synthase: thiC (VC0395_A2452).
7) 4-Amino-2-methyl-5-(phosphooxymethyl)pyrimidine => 4-Amino-5-hydroxymethyl-2-methylpyrimidine diphosphate. ATP + 4-Amino-2-methyl-5-(phosphooxymethyl)pyrimidine <=> ADP + 4-Amino-5-hydroxymethyl-2-methylpyrimidine diphosphate (R04509, EC 2.7.4.7). Catalysed by hydroxymethylpyrimidine/phosphomethylpyrimidine kinase: thiD (VC0395_A0914).
8) 4-Amino-5-hydroxymethyl-2-methylpyrimidine diphosphate + 2-(2-Carboxy-4-methylthiazol-5-yl)ethyl phosphate => Thiamin monophosphate. 4-Amino-5-hydroxymethyl-2-methylpyrimidine diphosphate + 2-(2-Carboxy-4-methylthiazol-5-yl)ethyl phosphate <=> Thiamin monophosphate + Diphosphate + CO2 (R10712, EC 2.5.1.3). Catalysed by thiamine-phosphate pyrophosphorylase: thiE (VC0395_A2451).
9) Thiamin monophosphate => Thiamin diphosphate. ATP + Thiamin monophosphate <=> ADP + Thiamin diphosphate (R00617, EC 2.7.4.16). Catalysed by thiamine-monophosphate kinase: thiL (VC0395_A1856).

## Further reactions
Thiamin monophosphate => Thiamine. Thiamin monophosphate + H2O <=> Thiamine + Orthophosphate (R02135, EC 3.1.3.100). Catalysed by ribosome biogenesis GTPase / thiamine phosphate phosphatase: rsgA (VC0395_A2742).
4-Amino-5-hydroxymethyl-2-methylpyrimidine => 4-Amino-2-methyl-5-(phosphooxymethyl)pyrimidine. ATP + 4-Amino-5-hydroxymethyl-2-methylpyrimidine <=> ADP + 4-Amino-2-methyl-5-(phosphooxymethyl)pyrimidine (R03471, EC 2.7.1.49). Catalysed by hydroxymethylpyrimidine/phosphomethylpyrimidine kinase: thiD.
Thiamin diphosphate => Thiamin monophosphate. Thiamin diphosphate + H2O <=> Thiamin monophosphate + Orthophosphate (R00615, EC 3.6.1.-). Catalysed by ribosome biogenesis GTPase / thiamine phosphate phosphatase: rsgA.
Thiamin diphosphate => Thiamin triphosphate. Thiamin diphosphate + ADP <=> Thiamin triphosphate + AMP (R11319, EC 2.7.4.3). Catalysed by adenylate kinase: adk (VC0395_A0507).
D-Glyceraldehyde 3-phosphate + Pyruvate => 1-Deoxy-D-xylulose 5-phosphate. Pyruvate + D-Glyceraldehyde 3-phosphate <=> 1-Deoxy-D-xylulose 5-phosphate + CO2 (R05636, EC 2.2.1.7). Catalysed by 1-deoxy-D-xylulose-5-phosphate synthase: dxs (VC0395_A0412).
[Enzyme]-cysteine + L-Cysteine => [Enzyme]-S-sulfanylcysteine. [Enzyme]-cysteine + L-Cysteine <=> [Enzyme]-S-sulfanylcysteine + L-Alanine (R07460, EC 2.8.1.7). Catalysed by cysteine desulfurase: VC0395_A0277.
